MSRB1: predicted functional interactions
Reactome functional interaction network. Organism: Homo sapiens.

- MSRB1 has a predicted functional interaction (classifier score) with CLU (0.91), MSRB2 (0.93).